Pathway: RNA polymerase - Chryseobacterium arthrosphaerae
KEGG pathway carh03020
Organism: Chryseobacterium arthrosphaerae (Prokaryotes > Bacteria > Bacteroidota > Chryseobacterium)
The steps and any description are KEGG's general ones. This genome's genes are matched to them by orthology.
Class: Genetic Information Processing > Transcription

[Genes]
  rpoB (EGY05_18750): DNA-directed RNA polymerase subunit beta [K03043; EC 2.7.7.6]
  rpoC (EGY05_18745): DNA-directed RNA polymerase subunit beta' [K03046; EC 2.7.7.6]
  EGY05_24325: DNA-directed RNA polymerase subunit alpha [K03040; EC 2.7.7.6]
